Organism: Saccharomyces cerevisiae S288C
Source: YeastCyc 27.5
This pathway was predicted computationally in this organism.

Steps:
1. a dolichyl phosphate + GDP-α-D-mannose => a dolichyl β-D-mannosyl phosphate + GDP (EC 2.4.1.83)
   enzyme: dolichyl-phosphate mannose synthase, encoded by DPM1 (YPR183W); activated by Mg2+; inhibited by N-ethylmaleimide, amphomycin; Km GDP-α-D-mannose 1.5 µM, a dolichyl phosphate 10.7 µM; evidence: experimental, PMID 10891068, 8344954, 8226966, 6951194. Note: The active site residues of this enzyme have been analyzed using fluorescent resonance energy transfer [PMID 10891068]. Mutation analysis has shown that the hydrophobic domain is not essential for enzyme activity, or growth of yeast [PMID 8344954]. The enzyme has been expressed in E. coli and purified [PMID 8226966]. A partially purified enzyme was shown to require divalent metal ions such as Mg2+ [PMID 6951194, 6989607].
2. a dolichyl β-D-mannosyl phosphate [in] => a dolichyl β-D-mannosyl phosphate [out]
   no enzyme is linked to this step in the database
3. a dolichyl β-D-mannosyl phosphate + a [protein]-(L-serine/L-threonine) => a dolichyl phosphate + a 3-O-(α-D-mannosyl)-(Ser/Thr)-[protein] + H+ (EC 2.4.1.109)
   enzyme: dolichyl phosphate-D-mannose:protein O-D-mannosyltransferase, gene not recorded
   enzyme: dolichyl-phosphate-mannose-protein mannosyltransferase, gene not recorded (protein CPX-3037)
   enzyme: dolichyl-phosphate-mannose—protein mannosyltransferase, encoded by PMT2 (YAL023C) + PMT1 (YDL095W); evidence: experimental, PMID 2001697
4. GDP-α-D-mannose + a 3-O-(α-D-mannosyl)-(Ser/Thr)-[protein] => an α-D-Man-(1→2)-α-D-Man-3-O-(Ser/Thr)-[protein] + GDP + H+ (EC 2.4.1)
   enzyme: α-D-mannosyl-[protein] α-1,2 mannosyltransferase, encoded by KRE2 (YDR483W); evidence: experimental, PMID 9182588, 1550992
   enzyme: α-D-mannosyl-[protein] α-1,2 mannosyltransferase, encoded by KTR3 (YBR205W), KTR1 (YOR099W); evidence: experimental, PMID 9182588
5. GDP-α-D-mannose + an α-D-Man-(1→2)-α-D-Man-3-O-(Ser/Thr)-[protein] => an α-D-Man-(1→2)-α-D-Man-(1→2)-α-D-Man-3-O-(Ser/Thr)-[protein] + GDP + H+ (EC 2.4.1)
   enzyme: α-D-mannosyl-(1,2)-α-D-mannosyl-[protein] α-1,2 mannosyltransferase, encoded by KRE2 (YDR483W); evidence: experimental, PMID 9182588, 1550992
6. GDP-α-D-mannose + an α-D-Man-(1→2)-α-D-Man-(1→2)-α-D-Man-3-O-(Ser/Thr)-[protein] => an α-D-Man-(1→3)-α-D-Man-(1→2)-α-D-Man-(1→2)-α-D-Man-3-O-(Ser/Thr)-[protein] + GDP + H+ (EC 2.4.1)
   enzyme: α-D-Man-(1→2)-α-D-Man-(1→2)-α-D-Man-[protein] α-1,3-mannosyltransferase, encoded by MNT3 (YIL014W); evidence: experimental, PMID 10521541
   enzyme: α-D-Man-(1→2)-α-D-Man-(1→2)-α-D-Man-[protein] α-1,3-mannosyltransferase, encoded by MNN1 (YER001W); evidence: experimental, PMID 4578088, 10521541
7. GDP-α-D-mannose + an α-D-Man-(1→3)-α-D-Man-(1→2)-α-D-Man-(1→2)-α-D-Man-3-O-(Ser/Thr)-[protein] => an α-D-Man-(1→3)-α-D-Man-(1→3)-α-D-Man-(1→2)-α-D-Man-(1→2)-α-D-Man-3-O-(Ser/Thr)-[protein] + GDP + H+ (EC 2.4.1)
   enzyme: α-D-Man-(1→3)-α-D-Man-(1→2)-α-D-Man-(1→2)-α-D-Man-[protein] α-1,3-mannosyltransferase, encoded by MNT3 (YIL014W), MNT2 (YGL257C); evidence: experimental, PMID 10521541
8. GDP-α-D-mannose + an α-D-Man-(1→3)-α-D-Man-(1→3)-α-D-Man-(1→2)-α-D-Man-(1→2)-α-D-Man-3-O-(Ser/Thr)-[protein] => an alpha-D-Man-(1->3)-alpha-D-Man-(1->3)-[alpha-D-Man-6P-]-alpha-D-Man-(1->2)-alpha-D-Man-(1->2)-alpha-D-Man-3-O-(Ser/Thr)-[protein] + GMP + H+ (EC 2.4.1)
   no enzyme is linked to this step in the database

Genes (14): DPM1, PMT2, PMT1, KRE2, KTR3, KTR1, MNT3, MNN1, MNT2, PMT5, PMT6, PMT4, PMT3, PMT7

Pathway name: protein O-mannosylation I (yeast)

Identifier: PWY-7921
Pathway class: Protein Glycosylation
Evidence: computational
